Organism: Macaca mulatta

Receptors in cell-cell communication lists:
1. IL1R1: listed by ConnectomeDB2025; inferred from the human pair; PMID 11278614, 26892022
2. IL1RAPL1: listed by ConnectomeDB2025; inferred from the human pair; PMID 26892022
3. IL1RL2: listed by ConnectomeDB2025; inferred from the human pair; PMID 22315422, 26892022

Ligand: IL1F10